MapMan bin: Cell division > cytokinesis > phragmoplast disassembly > NACK-PQR signalling pathway > microtubule-destabilizing kinesin (NACK)
Species: Solanum lycopersicum
Database: MapMan bin assignment (MapMan store resource 539)
Identifier: 13.4.4.1.1
Parent bin: Cell division > cytokinesis > phragmoplast disassembly > NACK-PQR signalling pathway

Genes assigned to this bin (1):
- LOC101263097 (kinesin-like protein NACK1)
